One subsystem of Path2Models BMID000000140213, a genome-scale metabolic model of Brucella pinnipedialis (strain NCTC 12890 / BCCN 94-73 / B2/94): 30 reactions and 40 genes.
The model assigns no subsystems; reactions are grouped by the KEGG pathway of their KEGG reaction, so a group may be only a fragment of its pathway. Arrows are two-way because the pipeline did not curate directions.

1. L-tyrosine:2-oxoglutarate aminotransferase, EC 2.6.1.1, 2.6.1.5, 2.6.1.57, 2.6.1.9
   2-oxoglutarate + L-tyrosine zwitterion <=> 3-(4-hydroxyphenyl)pyruvate + L-glutamate  (intracellular)
   Genes: BPI_I1550 or BPI_I2047 or BPI_I671 or MetaCyc_GJF0_1548_MONOMER

2. L-Tyrosine:oxygen oxidoreductase (deaminating), EC 1.4.3.2
   H(+) + H2O + dioxygen + L-tyrosine zwitterion <=> H(+) + NH4(+) + 3-(4-hydroxyphenyl)pyruvate + hydrogen peroxide  (intracellular)
   Genes: BPI_I1550 or BPI_I2047 or BPI_I671

3. L-tyrosine:pyruvate aminotransferase, EC 2.6.1.58
   pyruvate + L-tyrosine zwitterion <=> 3-(4-hydroxyphenyl)pyruvate + L-alanine zwitterion  (intracellular)
   Genes: BPI_I1550 or BPI_I2047 or BPI_I671

4. Prephenate:NAD+ oxidoreductase(decarboxylating), EC 1.3.1.12, 1.3.1.43, 1.3.1.52
   prephenate + NAD(+) <=> NADH(2-) + CO(2) + 3-(4-hydroxyphenyl)pyruvate  (intracellular)
   Genes: MetaCyc_GJF0_2046_MONOMER

5. 1-(2-Carboxyphenylamino)-1-deoxy-D-ribulose-5-phosphate carboxy-lyase(cyclizing), EC 4.1.1.48
   H(+) + 1-(2-carboxylatophenylamino)-1-deoxy-D-ribulose 5-phosphate(3-) <=> CO(2) + H2O + (1S,2R)-1-C-(indol-3-yl)glycerol 3-phosphate(2-)  (intracellular)
   Genes: BPI_I1188 or MetaCyc_GJF0_1186_MONOMER

6. L-serine hydro-lyase [adding 1-C-(indol-3-yl)glycerol 3-phosphate; L-tryptophan and glyceraldehyde-3-phosphate-forming], EC 4.2.1.20
   H2O + D-glyceraldehyde 3-phosphate + L-tryptophan zwitterion <=> L-serine + (1S,2R)-1-C-(indol-3-yl)glycerol 3-phosphate(2-)  (intracellular)
   Genes: BPI_I2166 or BPI_I2168 or MetaCyc_GJF0_2164_MONOMER or MetaCyc_GJF0_2166_MONOMER

7. (1S,2R)-1-C-(indol-3-yl)glycerol 3-phosphate D-glyceraldehyde-3-phosphate-lyase, EC 4.1.2.8, 4.2.1.20
   indole + D-glyceraldehyde 3-phosphate <=> (1S,2R)-1-C-(indol-3-yl)glycerol 3-phosphate(2-)  (intracellular)
   Genes: BPI_I2166 or MetaCyc_GJF0_2164_MONOMER or MetaCyc_GJF0_2166_MONOMER

8. L-serine hydro-lyase (adding indole; L-tryptophan-forming), EC 4.2.1.122, 4.2.1.20
   H2O + L-tryptophan zwitterion <=> indole + L-serine  (intracellular)
   Genes: BPI_I2168 or BPI_I2166 or MetaCyc_GJF0_2164_MONOMER or MetaCyc_GJF0_2166_MONOMER

9. prephenate hydro-lyase (decarboxylating; phenylpyruvate-forming), EC 1.3.1.12, 4.2.1.51, 4.2.1.91
   H(+) + prephenate <=> CO(2) + H2O + keto-phenylpyruvate  (intracellular)
   Genes: BPI_I38 or MetaCyc_GJF0_38_MONOMER

10. L-arogenate hydro-lyase (decarboxylating; L-phenylalanine-forming), EC 4.2.1.51, 4.2.1.91
   H(+) + L-arogenate(1-) <=> CO(2) + H2O + L-phenylalanine  (intracellular)
   Genes: BPI_I38

11. L-Phenylalanine:2-oxoglutarate aminotransferase, EC 2.6.1.1, 2.6.1.24, 2.6.1.42, 2.6.1.5, 2.6.1.57, 2.6.1.58, 2.6.1.60, 2.6.1.7, 2.6.1.9
   2-oxoglutarate + L-phenylalanine <=> keto-phenylpyruvate + L-glutamate  (intracellular)
   Genes: BPI_I2047 or BPI_I671 or BPI_I1550 or MetaCyc_GJF0_1548_MONOMER

12. Chorismate pyruvate-lyase (amino-accepting), EC 4.1.3.27
   H(+) + anthranilate + pyruvate + L-glutamate <=> chorismate(2-) + L-glutamine zwitterion  (intracellular)
   Genes: BPI_I1623 or MetaCyc_GJF0_1621_MONOMER

13. 5-O-(1-Carboxyvinyl)-3-phosphoshikimate phosphate-lyase (chorismate-forming), EC 4.2.3.5
   chorismate(2-) + phosphate <=> 5-O-(1-carboxylatovinyl)-3-phosphonatoshikimate  (intracellular)
   Genes: BPI_I458 or MetaCyc_GJF0_457_MONOMER

14. Phosphoenolpyruvate:3-phosphoshikimate 5-O-(1-carboxyvinyl)-transferase, EC 2.5.1.19
   3-phosphoshikimate + phosphoenolpyruvate <=> 5-O-(1-carboxylatovinyl)-3-phosphonatoshikimate + phosphate  (intracellular)
   Genes: BPI_I26 or MetaCyc_GJF0_26_MONOMER

15. chorismate pyruvate-lyase (amino-accepting; anthranilate-forming), EC 4.1.3.27
   H(+) + anthranilate + H2O + pyruvate <=> NH4(+) + chorismate(2-)  (intracellular)
   Genes: BPI_I1623

16. Chorismate pyruvatemutase, EC 5.4.99.5
   chorismate(2-) <=> prephenate  (intracellular)
   Genes: BPI_I1881 or MetaCyc_GJF0_1879_MONOMER

17. L-phenylalanine:NAD+ oxidoreductase (deaminating), EC 1.4.1.20, 1.4.1.9
   H2O + NAD(+) + L-phenylalanine <=> H(+) + NADH(2-) + NH4(+) + keto-phenylpyruvate  (intracellular)
   Genes: BPI_I1550 or BPI_I2047 or BPI_I671

18. shikimate:NAD+ 3-oxidoreductase, EC 1.1.1.-, 1.1.1.25, 1.1.1.282
   H(+) + NADH(2-) + 3-Dehydroshikimate <=> shikimate + NAD(+)  (intracellular)
   Genes: BPI_I2127 or BPI_II34 or BPI_II379

19. ATP:shikimate 3-phosphotransferase, EC 2.7.1.71
   H(+) + 3-phosphoshikimate + ADP <=> ATP + shikimate  (intracellular)
   Genes: BPI_I2087 or MetaCyc_GJF0_2085_MONOMER

20. Shikimate:NADP+ 3-oxidoreductase, EC 1.1.1.25, 1.1.1.282
   H(+) + NADPH + 3-Dehydroshikimate <=> NADP(+) + shikimate  (intracellular)
   Genes: BPI_I2127 or BPI_II34 or BPI_II379 or MetaCyc_GJF0_2125_MONOMER or MetaCyc_GJF0_2274_MONOMER or MetaCyc_GJF0_2619_MONOMER

21. Shikimate:pyrroloquinoline-quinone 3-oxidoreductase, EC 1.1.5.8, 1.1.99.25
   3-Dehydroshikimate + pyrroloquinoline quinol(3-) <=> pyrroloquinoline quinone + shikimate  (intracellular)
   Genes: BPI_I2127 or BPI_II34 or BPI_II379

22. L-Phenylalanine:oxygen oxidoreductase (deaminating), EC 1.4.3.2
   H2O + dioxygen + L-phenylalanine <=> NH4(+) + keto-phenylpyruvate + hydrogen peroxide  (intracellular)
   Genes: BPI_I1550 or BPI_I2047 or BPI_I671

23. L-phenylalanine:pyruvate aminotransferase, EC 2.6.1.58
   pyruvate + L-phenylalanine <=> keto-phenylpyruvate + L-alanine zwitterion  (intracellular)
   Genes: BPI_I1550 or BPI_I2047 or BPI_I671

24. Phosphoenolpyruvate:D-erythrose-4-phosphate C-(1-carboxyvinyl)transferase (phosphate hydrolysing, 2-carboxy-2-oxoethyl-forming), EC 2.5.1.54, 4.1.2.15
   H2O + D-erythrose 4-phosphate(2-) + phosphoenolpyruvate <=> 7-phospho-2-dehydro-3-deoxy-D-arabino-heptonate + phosphate  (intracellular)
   Genes: BPI_I1053 or MetaCyc_GJF0_1051_MONOMER

25. 2-Dehydro-3-deoxy-D-arabino-heptonate 7-phosphate phosphate-lyase (cyclyzing), EC 4.2.3.4, 4.6.1.3
   (-)-3-dehydroquinate + phosphate <=> 7-phospho-2-dehydro-3-deoxy-D-arabino-heptonate  (intracellular)
   Genes: BPI_I2086 or MetaCyc_GJF0_2084_MONOMER

26. N-(5-Phospho-D-ribosyl)anthranilate:pyrophosphate phosphoribosyl-transferase, EC 2.4.2.18
   anthranilate + 5-phosphoribosyl diphosphate <=> diphosphate(3-) + N-(5-phosphonato-beta-D-ribosyl)anthranilate  (intracellular)
   Genes: BPI_I1187 or MetaCyc_GJF0_1185_MONOMER

27. N-(5-Phospho-beta-D-ribosyl)anthranilate ketol-isomerase, EC 5.3.1.24
   N-(5-phosphonato-beta-D-ribosyl)anthranilate <=> 1-(2-carboxylatophenylamino)-1-deoxy-D-ribulose 5-phosphate(3-)  (intracellular)
   Genes: BPI_I2169 or MetaCyc_GJF0_2167_MONOMER

28. 3-Dehydroquinate hydro-lyase, EC 4.2.1.10
   H2O + 3-Dehydroshikimate <=> (-)-3-dehydroquinate  (intracellular)
   Genes: BPI_I948 or MetaCyc_GJF0_945_MONOMER

29. 2-oxopropanal:D-fructose 1,6-bisphosphate glycerone-phosphotransferase, EC 2.2.1.11
   methylglyoxal + D-fructofuranose 1,6-bisphosphate(4-) <=> 1-deoxy-D-threo-hexo-2,5-diulose 6-phosphate + D-glyceraldehyde 3-phosphate  (intracellular)
   Genes: MetaCyc_GJF0_3167_MONOMER

30. 3-dehydroshikimate hydro-lyase, EC 4.2.1.118
   3-Dehydroshikimate <=> H2O + 3,4-dihydroxybenzoate  (intracellular)

Subsystem: Phenylalanine, tyrosine and tryptophan biosynthesis